UDP-alpha-D-glucuronate biosynthesis in Rhodopirellula bahusiensis

Class: Nucleotide-sugar biosynthesis. Proteins placed by automatic annotation (unreviewed entries).

Sub-pathway: UDP-alpha-D-glucuronate from UDP-alpha-D-glucose
Step 1 of 1: UDP-glucose 6-dehydrogenase (EC 1.1.1.22). Genes: CEE69_03820 (A0A2G1WBV5), CEE69_05225 (A0A2G1WCH4)
  UDP-alpha-D-glucose + 2 NAD(+) + H2O = UDP-alpha-D-glucuronate + 2 NADH + 3 H(+) [RHEA:23596]
